L-leucine degradation in Macaca fascicularis

Class: Amino-acid degradation. Proteins placed by automatic annotation (unreviewed entries).

Sub-pathway: (S)-3-hydroxy-3-methylglutaryl-CoA from 3-isovaleryl-CoA
Step 1 of 3: isovaleryl-CoA dehydrogenase (EC 1.3.8.4); short-chain acyl-CoA dehydrogenase (EC 1.3.8.1). Genes: ENSMFAG00000045329.2 (A0A2K5VSU6)
  3-methylbutanoyl-CoA + oxidized [electron-transfer flavoprotein] + H(+) = 3-methylbut-2-enoyl-CoA + reduced [electron-transfer flavoprotein] [RHEA:12276]
  butanoyl-CoA + oxidized [electron-transfer flavoprotein] + H(+) = (2E)-butenoyl-CoA + reduced [electron-transfer flavoprotein] [RHEA:24004]
  hexanoyl-CoA + oxidized [electron-transfer flavoprotein] + H(+) = (2E)-hexenoyl-CoA + reduced [electron-transfer flavoprotein] [RHEA:43464]
  pentanoyl-CoA + oxidized [electron-transfer flavoprotein] + H(+) = (2E)-pentenoyl-CoA + reduced [electron-transfer flavoprotein] [RHEA:43456]
Step 1 of 3: isovaleryl-CoA dehydrogenase (EC 1.3.8.4); short-chain acyl-CoA dehydrogenase (EC 1.3.8.1). Genes: ENSMFAG00000045329.2 (A0A2K5VT56)
  3-methylbutanoyl-CoA + oxidized [electron-transfer flavoprotein] + H(+) = 3-methylbut-2-enoyl-CoA + reduced [electron-transfer flavoprotein] [RHEA:12276]
  pentanoyl-CoA + oxidized [electron-transfer flavoprotein] + H(+) = (2E)-pentenoyl-CoA + reduced [electron-transfer flavoprotein] [RHEA:43456]
  hexanoyl-CoA + oxidized [electron-transfer flavoprotein] + H(+) = (2E)-hexenoyl-CoA + reduced [electron-transfer flavoprotein] [RHEA:43464]
  butanoyl-CoA + oxidized [electron-transfer flavoprotein] + H(+) = (2E)-butenoyl-CoA + reduced [electron-transfer flavoprotein] [RHEA:24004]
Step 2 of 3: methylcrotonoyl-CoA carboxylase (EC 6.4.1.4). Genes: ENSMFAG00000001283.2 (A0A2K5U7K6)
  3-methylbut-2-enoyl-CoA + hydrogencarbonate + ATP = 3-methyl-(2E)-glutaconyl-CoA + ADP + phosphate + H(+) [RHEA:13589]
